Organism: Oryzias javanicus. Proteins placed by automatic annotation (unreviewed entries).

Sub-pathway: CDP-diacylglycerol from sn-glycerol 3-phosphate
Step 1 of 3: glycerol-3-phosphate 1-O-acyltransferase (EC 2.3.1.15). Genes: OJAV_G00188630 (A0A3S2LR98)
  sn-glycerol 3-phosphate + an acyl-CoA = a 1-acyl-sn-glycero-3-phosphate + CoA [RHEA:15325]
  sn-glycerol 3-phosphate + hexadecanoyl-CoA = 1-hexadecanoyl-sn-glycero-3-phosphate + CoA [RHEA:35723]
  sn-glycerol 3-phosphate + (9Z)-octadecenoyl-CoA = 1-(9Z-octadecenoyl)-sn-glycero-3-phosphate + CoA [RHEA:37199]
  dodecanoyl-CoA + sn-glycerol 3-phosphate = 1-dodecanoyl-sn-glycerol 3-phosphate + CoA [RHEA:35727]
  (9Z,12Z)-octadecadienoyl-CoA + sn-glycerol 3-phosphate = 1-(9Z,12Z)-octadecadienoyl-sn-glycero-3-phosphate + CoA [RHEA:37203]
  sn-glycerol 3-phosphate + octadecanoyl-CoA = 1-octadecanoyl-sn-glycero-3-phosphate + CoA [RHEA:37195]
  1-acyl-sn-glycero-3-phospho-(1'-sn-glycerol) + an acyl-CoA = a 1,2-diacyl-sn-glycero-3-phospho-(1'-sn-glycerol) + CoA [RHEA:33203]
Step 3 of 3: phosphatidate cytidylyltransferase (EC 2.7.7.41). Genes: OJAV_G00046360 (A0A3S2PQE9)
  a 1,2-diacyl-sn-glycero-3-phosphate + CTP + H(+) = a CDP-1,2-diacyl-sn-glycerol + diphosphate [RHEA:16229]
Step 3 of 3: phosphatidate cytidylyltransferase (EC 2.7.7.41). Genes: OJAV_G00093830 (A0A437D1L2)
  a 1,2-diacyl-sn-glycero-3-phosphate + CTP + H(+) = a CDP-1,2-diacyl-sn-glycerol + diphosphate [RHEA:16229]
  1-octadecanoyl-2-(4Z,7Z,10Z,13Z,16Z,19Z-docosahexaenoyl)-sn-glycero-3-phosphate + CTP + H(+) = 1-octadecanoyl-2-(4Z,7Z,10Z,13Z,16Z,19Z-docosahexaenoyl)-sn-glycero-3-cytidine-5'-diphosphate + diphosphate [RHEA:45668]
  1-hexadecanoyl-2-(5Z,8Z,11Z,14Z-eicosatetraenoyl)-sn-glycero-3-phosphate + CTP + H(+) = 1-hexadecanoyl-2-(5Z,8Z,11Z,14Z-eicosatetraenoyl)-sn-glycero-3-cytidine-5'-diphosphate + diphosphate [RHEA:45652]
  1-octadecanoyl-2-(9Z,12Z-octadecadienoyl)-sn-glycero-3-phosphate + CTP + H(+) = 1-octadecanoyl-2-(9Z,12Z-octadecadienoyl)-sn-glycero-3-cytidine-5'-diphosphate + diphosphate [RHEA:45660]
  1,2-di-(9Z-octadecenoyl)-sn-glycero-3-phosphate + CTP + H(+) = 1,2-di-(9Z-octadecenoyl)-sn-glycero-3-cytidine-5'-diphosphate + diphosphate [RHEA:45676]
  1,2-di-(5Z,8Z,11Z,14Z)-eicosatetraenoyl-sn-glycero-3-phosphate + CTP + H(+) = 1,2-di-(5Z,8Z,11Z,14Z-eicosatetraenoyl)-sn-glycero-3-cytidine-5'-diphosphate + diphosphate [RHEA:45656]
  1,2-di-(9Z,12Z-octadecadienoyl)-sn-glycero-3-phosphate + CTP + H(+) = 1,2-di-(9Z,12Z-octadecadienoyl)-sn-glycero-3-cytidine-5'-diphosphate + diphosphate [RHEA:45672]
  1-octadecanoyl-2-(9Z-octadecenoyl)-sn-glycero-3-phosphate + CTP + H(+) = 1-octadecanoyl-2-(9Z-octadecenoyl)-sn-glycero-3-cytidine-5'-diphosphate + diphosphate [RHEA:45664]
  1-octadecanoyl-2-(5Z,8Z,11Z,14Z-eicosatetraenoyl)-sn-glycero-3-phosphate + CTP + H(+) = 1-octadecanoyl-2-(5Z,8Z,11Z,14Z-eicosatetraenoyl)-sn-glycero-3-cytidine-5'-diphosphate + diphosphate [RHEA:45648]
Step 3 of 3: phosphatidate cytidylyltransferase (EC 2.7.7.41). Genes: OJAV_G00093750 (A0A437D0T7)
  a 1,2-diacyl-sn-glycero-3-phosphate + CTP + H(+) = a CDP-1,2-diacyl-sn-glycerol + diphosphate [RHEA:16229]
  1,2-di-(9Z-octadecenoyl)-sn-glycero-3-phosphate + CTP + H(+) = 1,2-di-(9Z-octadecenoyl)-sn-glycero-3-cytidine-5'-diphosphate + diphosphate [RHEA:45676]
  1-hexadecanoyl-2-(5Z,8Z,11Z,14Z-eicosatetraenoyl)-sn-glycero-3-phosphate + CTP + H(+) = 1-hexadecanoyl-2-(5Z,8Z,11Z,14Z-eicosatetraenoyl)-sn-glycero-3-cytidine-5'-diphosphate + diphosphate [RHEA:45652]
  1-octadecanoyl-2-(5Z,8Z,11Z,14Z-eicosatetraenoyl)-sn-glycero-3-phosphate + CTP + H(+) = 1-octadecanoyl-2-(5Z,8Z,11Z,14Z-eicosatetraenoyl)-sn-glycero-3-cytidine-5'-diphosphate + diphosphate [RHEA:45648]
  1-octadecanoyl-2-(9Z-octadecenoyl)-sn-glycero-3-phosphate + CTP + H(+) = 1-octadecanoyl-2-(9Z-octadecenoyl)-sn-glycero-3-cytidine-5'-diphosphate + diphosphate [RHEA:45664]
  1,2-di-(9Z,12Z-octadecadienoyl)-sn-glycero-3-phosphate + CTP + H(+) = 1,2-di-(9Z,12Z-octadecadienoyl)-sn-glycero-3-cytidine-5'-diphosphate + diphosphate [RHEA:45672]
  1-octadecanoyl-2-(4Z,7Z,10Z,13Z,16Z,19Z-docosahexaenoyl)-sn-glycero-3-phosphate + CTP + H(+) = 1-octadecanoyl-2-(4Z,7Z,10Z,13Z,16Z,19Z-docosahexaenoyl)-sn-glycero-3-cytidine-5'-diphosphate + diphosphate [RHEA:45668]
  1-octadecanoyl-2-(9Z,12Z-octadecadienoyl)-sn-glycero-3-phosphate + CTP + H(+) = 1-octadecanoyl-2-(9Z,12Z-octadecadienoyl)-sn-glycero-3-cytidine-5'-diphosphate + diphosphate [RHEA:45660]
  1,2-di-(5Z,8Z,11Z,14Z)-eicosatetraenoyl-sn-glycero-3-phosphate + CTP + H(+) = 1,2-di-(5Z,8Z,11Z,14Z-eicosatetraenoyl)-sn-glycero-3-cytidine-5'-diphosphate + diphosphate [RHEA:45656]

Pathway: CDP-diacylglycerol biosynthesis (phospholipid metabolism) in Oryzias javanicus.
